A KEGG organism pathway
Organism: Pectobacterium sinaloense (Prokaryotes > Bacteria > Enterobacteria > Pectobacterium)
Genes are placed on KEGG's reference pathway by orthology. The organism may not use every step.
Only part of this genome's gene assignments is listed here.

Reactions:
* 3,4-Dihydroxyphenylethyleneglycol <=> 3,4-Dihydroxymandelaldehyde. 3,4-Dihydroxyphenylethyleneglycol + NAD+ <=> 3,4-Dihydroxymandelaldehyde + NADH + H+ (R04880, EC 1.1.1.1). Catalysed by acetaldehyde dehydrogenase / alcohol dehydrogenase: adhE (ACSJGL_08820).

This pathway is Tyrosine metabolism - Pectobacterium sinaloense.
KEGG pathway psia00350
Class: Metabolism > Amino acid metabolism
